Organism: Leersia perrieri

Inferred computationally, by protein orthology, from the curated rice pathway; names of forms and residue numbers follow that pathway's proteins.

Steps in order:

Reaction 1: Xylose isomerase
Reaction: D-xylose → D-xylulose
Location: cytosol
Enzyme or catalyst: LPERR07G22550, xylose isomerase activity (EC 5.3.1.5)
Where:
  D-xylose = aldehydo-D-xylose
Leads to: step 2

Reaction 2: Xylulokinase
Reaction: ATP + D-xylulose → ADP + D-xylulose 5-phosphate + H+
Location: cytosol
Enzyme or catalyst: LPERR07G20800, D-xylulokinase activity (EC 2.7.1.17)

Participating genes (2): LPERR07G20800, LPERR07G22550

Pathway: Xylose degradation
Plant Reactome R-LPE-1119451

Parent pathway: Carbohydrate metabolism